Organism: Desertihabitans brevis. Proteins placed by automatic annotation (unreviewed entries).

Other members. Genes: DT076_14470 (A0A367YSM7)

Pathway: glycosylphosphatidylinositol-anchor biosynthesis (glycolipid biosynthesis) in Desertihabitans brevis.
